Organism: Allopusillimonas soli. Proteins placed by automatic annotation (unreviewed entries).

Sub-pathway: FMN from riboflavin (ATP route)
Step 1 of 1: riboflavin kinase (EC 2.7.1.26); FAD synthase (EC 2.7.7.2). Genes: H0A68_09205 (A0A853FAU0)
  riboflavin + ATP = FMN + ADP + H(+) [RHEA:14357]
  FMN + ATP + H(+) = FAD + diphosphate [RHEA:17237]

Pathway: FMN biosynthesis (cofactor biosynthesis) in Allopusillimonas soli.
